Urea cycle in Clostridium sticklandii DSM 519
Subsystem of AGORA2 Clostridium sticklandii DSM 519, a genome-scale metabolic model of Clostridium sticklandii DSM 519, version 2.01. It holds 8 reactions and 6 genes.

1. N-acetylglutamate synthase, EC 2.3.1.1
   Acetyl-CoA + L-glutamate → N-acetyl-L-glutamate(2-) + CoA + H+  (cytosol)
   Genes: 499177.3.135_19_1.peg or 499177.3.135_19_1.peg

2. Acetylornithine deacetylase, reversible, EC 3.5.1.14, 3.5.1.16
   N(2)-acetyl-L-ornithine + H2O ⇌ Acetate + Ornithine  (cytosol)
   Genes: 499177.3.133.peg

3. ornithine carbamoyltransferase, EC 2.1.3.3
   Carbamoyl phosphate + Ornithine ⇌ L-citrulline + H+ + phosphate  (cytosol)
   Genes: 499177.3.924_21.peg

4. Ornithine Decarboxylase, EC 4.1.1.17
   H+ + Ornithine → CO2 + Putrescine  (cytosol)
   Genes: g.1828.peg.1207

5. Spermidine Synthase, EC 2.5.1.16
   S-Adenosylmethioninamine + Putrescine → 5-Methylthioadenosine + H+ + Spermidine  (cytosol)
   Genes: g.1828.peg.1853

6. N-acetyl-g-glutamyl-phosphate reductase, EC 1.2.1.38
   2-acetamido-5-oxopentanoate + NADP+ + phosphate ⇌ N-acetyl-L-gamma-glutamyl phosphate(3-) + H+ + NADPH  (cytosol)
   Genes: 499177.3.134.peg

7. Arginase, EC 3.5.3.1
   L-arginine + H2O → Ornithine + Urea  (cytosol)

8. L-Glutamate 5-Semialdehyde Dehydratase (Spontaneous)
   L-Glutamate 5-semialdehyde → 1-Pyrroline-5-carboxylate + H2O + H+  (cytosol)